RNA biosynthesis > RNA polymerase I-dependent transcription
Spirodela polyrhiza, MapMan bin assignment (MapMan store resource 545)

Identifier: 15.2
Parent bin: RNA biosynthesis
Child terms with annotated genes: RNA biosynthesis > RNA polymerase I-dependent transcription > basal transcription factor (TFIa/RRN3) (1); RNA biosynthesis > RNA polymerase I-dependent transcription > transcription initiation factor (BRP1) (1); RNA biosynthesis > RNA polymerase I-dependent transcription > transcription initiation factor (CCG/MEE12) (2); RNA biosynthesis > RNA polymerase I-dependent transcription > regulatory protein (CBP) of CCG/MEE12 activity (1); RNA biosynthesis > RNA polymerase I-dependent transcription > TFIf basal transcription factor heterodimer (2); RNA biosynthesis > RNA polymerase I-dependent transcription > transcription termination factor (TTF1) (1)

RNA biosynthesis > RNA polymerase I-dependent transcription > basal transcription factor (TFIa/RRN3) (1):
- spipo11g0007400

RNA biosynthesis > RNA polymerase I-dependent transcription > transcription initiation factor (BRP1) (1):
- spipo2g0102300

RNA biosynthesis > RNA polymerase I-dependent transcription > transcription initiation factor (CCG/MEE12) (2):
- spipo15g0048500
- spipo15g0048600

RNA biosynthesis > RNA polymerase I-dependent transcription > regulatory protein (CBP) of CCG/MEE12 activity (1):
- spipo3g0112100

RNA biosynthesis > RNA polymerase I-dependent transcription > TFIf basal transcription factor heterodimer (2):
spipo15g0012000, spipo2g0033600

RNA biosynthesis > RNA polymerase I-dependent transcription > transcription termination factor (TTF1) (1):
- spipo5g0076100
